Amino sugar and nucleotide sugar metabolism in Xenorhabdus poinarii G6
Subsystem of KBase model GCF_000968175.1, a genome-scale metabolic model of Xenorhabdus poinarii G6. It holds 11 reactions and 9 genes.
The model file names no subsystems; reactions are grouped by the subsystem or pathway that their identifiers have in BiGG, VMH, KEGG or MetaCyc, so a group may be only a fragment of its pathway.

reaction | equation | compartment | EC | gene rule | PMID
rxn01484_c0: N-Acetyl-D-glucosamine-6-phosphate amidohydrolase | H2O + N-Acetyl-D-glucosamine 6-phosphate <-> Acetate + D-Glucosamine phosphate | cytosol | 3.5.1.25 | XPG1_RS10815 | -
rxn00552_c0: D-glucosamine-6-phosphate aminohydrolase (ketol isomerizing) | H2O + D-Glucosamine phosphate -> NH3 + D-fructose-6-phosphate | cytosol | 3.5.99.6 | XPG1_RS10810 | -
rxn01485_c0: D-Glucosamine 1-phosphate 1,6-phosphomutase | D-Glucosamine1-phosphate <-> D-Glucosamine phosphate | cytosol | 5.4.2.10 | XPG1_RS15315 | -
rxn02285_c0: UDP-N-acetylmuramate:NADP+ oxidoreductase | NADP + UDP-MurNAc <-> NADPH + H+ + UDP-N-acetylglucosamine enolpyruvate | cytosol | 1.1.1.158, 1.3.1.98 | XPG1_RS16155 | -
rxn00461_c0: Phosphoenolpyruvate:UDP-N-acetyl-D-glucosamine 1-carboxyvinyl-transferase | UDP-N-acetylglucosamine + Phosphoenolpyruvate <-> Phosphate + UDP-N-acetylglucosamine enolpyruvate | cytosol | 2.5.1.7 | XPG1_RS14850 | -
rxn03638_c0: Acetyl-CoA:D-glucosamine-1-phosphate N-acetyltransferase | Acetyl-CoA + D-Glucosamine1-phosphate -> CoA + H+ + N-Acetyl-D-glucosamine1-phosphate | cytosol | 2.3.1.157 | XPG1_RS00060 | -
rxn00293_c0: UTP:N-acetyl-alpha-D-glucosamine-1-phosphate uridylyltransferase | UTP + N-Acetyl-D-glucosamine1-phosphate <-> PPi + UDP-N-acetylglucosamine | cytosol | 2.7.7.23 | XPG1_RS00060 | -
rxn00292_c0: UDP-N-acetyl-D-glucosamine 2-epimerase | H2O + UDP-N-acetylglucosamine -> UDP + N-Acetyl-D-mannosamine | cytosol | 3.2.1.183, 5.1.3.14 | XPG1_RS15770 | -
rxn00295_c0: UDP-N-acetyl-D-glucosamine 4-epimerase | UDP-N-acetylglucosamine <-> UDP-N-acetyl-D-galactosamine | cytosol | 5.1.3.2, 5.1.3.7 | XPG1_RS02945 | -
rxn00297_c0: UDP-N-acetyl-D-glucosamine 2-epimerase | UDP-N-acetylglucosamine <-> UDP-N-acetyl-D-mannosamine | cytosol | 5.1.3.14 | XPG1_RS15770 | -
rxn02377_c0: UDP-N-acetyl-D-mannosamine:NAD+ 1-oxidoreductase | H2O + 2 NAD + UDP-N-acetyl-D-mannosamine <-> 2 NADH + 3 H+ + UDP-N-acetyl-D-mannosaminouronate | cytosol | 1.1.1.-, 1.1.1.336 | XPG1_RS15765 | -

Genes: XPG1_RS15770, XPG1_RS02945, XPG1_RS10815, XPG1_RS15765, XPG1_RS10810, XPG1_RS16155, XPG1_RS14850, XPG1_RS00060, XPG1_RS15315